D-glycero-D-manno-heptose 7-phosphate biosynthesis in Ferrimonas balearica DSM 9799

Class: Carbohydrate biosynthesis. Proteins placed by automatic annotation (unreviewed entries).

Sub-pathway: D-glycero-alpha-D-manno-heptose 7-phosphate and D-glycero-beta-D-manno-heptose 7-phosphate from sedoheptulose 7-phosphate
Step 1 of 1: D-sedoheptulose-7-phosphate isomerase (EC 5.3.1.28). Genes: gmhA (Fbal_0332, E1SMJ1)
  2 D-sedoheptulose 7-phosphate = D-glycero-alpha-D-manno-heptose 7-phosphate + D-glycero-beta-D-manno-heptose 7-phosphate [RHEA:27489]
